One subsystem of EMBL GEMs Nitratireductor aquibiodomus NL21 JCM 21793, a genome-scale metabolic model of Nitratireductor aquibiodomus NL21 JCM 21793: 97 reactions and 70 genes.
The model file names no subsystems; reactions are grouped by the subsystem or pathway that their identifiers have in BiGG, VMH, KEGG or MetaCyc, so a group may be only a fragment of its pathway.

1. 2-dehydro-D-gluconate reductase (NADH)
   H+ + Nicotinamide adenine dinucleotide - reduced + 2-Dehydro-D-gluconate => D-Gluconate + Nicotinamide adenine dinucleotide  (cytosol)
   Genes: WP_051556171.1

2. 2hh24dd hydratase
   H2O + 2-Hydroxyhepta-2-4-dienedioate => 2,4-Dihydroxyhept-2-enedioate  (cytosol)
   Genes: WP_025029236.1

3. 2,4-dihydroxyhept-2-ene-1,7-dioic acid aldolase, EC 4.1.2.52
   2,4-Dihydroxyhept-2-enedioate => Pyruvate + Succinic semialdehyde  (cytosol)
   Genes: WP_025029729.1

4. 2-dehydro-3-deoxy-6-phosphogalactonate aldolase, EC 4.1.2.55
   2-Dehydro-3-deoxy-D-galactonate 6-phosphate <=> Glyceraldehyde 3-phosphate + Pyruvate  (cytosol)

5. Methylisocitrate lyase, EC 4.1.3.30
   Methylisocitrate <=> Pyruvate + Succinate  (cytosol)
   Genes: WP_025029245.1

6. 3-hydroxycinnamate hydroxylase, EC 1.14.13.127
   3-hydroxycinnamic acid + H+ + Nicotinamide adenine dinucleotide - reduced + O2 => 2,3-dihydroxicinnamic acid + H2O + Nicotinamide adenine dinucleotide  (cytosol)
   Genes: WP_025030508.1

7. 2,3-dihydroxycinnamate 1,2-dioxygenase, EC 1.13.11.16
   2,3-dihydroxicinnamic acid + O2 => H+ + 2-hydroxy-6-ketononatrienedioate  (cytosol)

8. 2-hydroxy-6-ketononotrienedioate hydrolase, EC 3.7.1.14
   H2O + 2-hydroxy-6-ketononatrienedioate => Fumarate + H+ + 2-Oxopent-4-enoate  (cytosol)
   Genes: WP_007008024.1

9. 2-oxopent-4-enoate hydratase, EC 4.2.1.80
   H2O + 2-Oxopent-4-enoate => 4-Hydroxy-2-oxopentanoate  (cytosol)
   Genes: WP_025029236.1

10. 4-hydroxy-2-oxopentanoate aldolase, EC 4.1.3.39
   4-Hydroxy-2-oxopentanoate => Acetaldehyde + Pyruvate  (cytosol)

11. Aldehyde dehydrogenase (acetaldehyde, NAD), EC 1.2.1.5
   Acetaldehyde + H2O + Nicotinamide adenine dinucleotide => Acetate + 2 H+ + Nicotinamide adenine dinucleotide - reduced  (cytosol)
   Genes: WP_025029554.1 or WP_025029882.1 or WP_025031178.1 or WP_025031497.1

12. Aldehyde dehydrogenase (acetaldehyde, NADP), EC 1.2.1.5
   Acetaldehyde + H2O + Nicotinamide adenine dinucleotide phosphate => Acetate + 2 H+ + Nicotinamide adenine dinucleotide phosphate - reduced  (cytosol)
   Genes: WP_025029554.1

13. 3-(3-hydroxy-phenyl)propionate hydroxylase, EC 1.14.13.127
   3-(3-hydroxy-phenyl)propionate + H+ + Nicotinamide adenine dinucleotide - reduced + O2 => 3-(2,3-Dihydroxyphenyl)propanoate + H2O + Nicotinamide adenine dinucleotide  (cytosol)
   Genes: WP_025030508.1

14. 2,3-dihydroxypheylpropionate 1,2-dioxygenase, EC 1.13.11.16
   3-(2,3-Dihydroxyphenyl)propanoate + O2 => H+ + 2-Hydroxy-6-oxonona-2,4-diene-1,9-dioate  (cytosol)

15. 2-hydroxy-6-ketonona-2,4-dienedioic acid hydrolase, EC 3.7.1.14
   H2O + 2-Hydroxy-6-oxonona-2,4-diene-1,9-dioate => H+ + 2-Oxopent-4-enoate + Succinate  (cytosol)
   Genes: WP_007008024.1

16. Arabinose-5-phosphate isomerase, EC 5.3.1.13
   D-Ribulose 5-phosphate <=> D-Arabinose 5-phosphate  (cytosol)
   Genes: WP_007008035.1 or WP_007008565.1

17. N-acetylmuramate 6-phosphate hydrolase, EC 4.2.1.126
   N-acetylmuramate 6-phosphate + H2O => N-Acetyl-D-glucosamine 6-phosphate + D-Lactate  (cytosol)
   Genes: WP_025031147.1

18. N-acetylmannosamine 6-phosphate epimerase, EC 5.1.3.9
   N-Acetyl-D-mannosamine 6-phosphate <=> N-Acetyl-D-glucosamine 6-phosphate  (cytosol)
   Genes: WP_036540809.1

19. Alcohol dehydrogenase (methanol), EC 1.1.1.244
   Methanol + Nicotinamide adenine dinucleotide <=> Formaldehyde + H+ + Nicotinamide adenine dinucleotide - reduced  (cytosol)

20. Alcohol dehydrogenase (glycerol), EC 1.1.1.72
   D-Glyceraldehyde + H+ + Nicotinamide adenine dinucleotide - reduced <=> Glycerol + Nicotinamide adenine dinucleotide  (cytosol)
   Genes: WP_025030427.1

21. Aldehyde dehydrogenase (phenylacetaldehyde, NAD), EC 1.2.1.5
   H2O + Nicotinamide adenine dinucleotide + Phenylacetaldehyde <=> 2 H+ + Nicotinamide adenine dinucleotide - reduced + Phenylacetic acid  (cytosol)
   Genes: WP_025031497.1

22. Phenylacetate-CoA ligase, EC 6.2.1.30
   ATP + Coenzyme A + Phenylacetic acid => AMP + Phenylacetyl-CoA + Diphosphate  (cytosol)
   Genes: WP_025029071.1

23. Ring 1,2-phenylacetyl-CoA epoxidase (NADPH)
   H+ + Nicotinamide adenine dinucleotide phosphate - reduced + O2 + Phenylacetyl-CoA => H2O + Nicotinamide adenine dinucleotide phosphate + Ring 1,2-epoxyphenylacetyl-CoA  (cytosol)

24. Ring 1,2-epoxyphenylacetyl-CoA isomerase (oxepin-CoA forming)
   Ring 1,2-epoxyphenylacetyl-CoA <=> 2-oxepin-2(3H)-ylideneacetyl-CoA  (cytosol)
   Genes: WP_025031142.1

25. Oxepin-CoA hydrolase/ 3-oxo-5,6-dehydrosuberyl-CoA semialdehyde dehydrogenase (NADP+)
   2-oxepin-2(3H)-ylideneacetyl-CoA + 2 H2O + Nicotinamide adenine dinucleotide phosphate => 3-oxo-5,6-dehydrosuberyl-CoA + 2 H+ + Nicotinamide adenine dinucleotide phosphate - reduced  (cytosol)
   Genes: WP_025029608.1

26. 3-oxo-5,6-dehydrosuberyl-CoA thiolase, EC 2.3.1.223
   3-oxo-5,6-dehydrosuberyl-CoA + Coenzyme A => 2,3-dehydroadipyl-CoA + Acetyl-CoA  (cytosol)
   Genes: WP_025031142.1 and WP_051556173.1

27. 2,3-dehydroadipyl-CoA hydratase, EC 4.2.1.17
   2,3-dehydroadipyl-CoA + H2O <=> (3S)-3-Hydroxyadipyl-CoA  (cytosol)
   Genes: WP_025031625.1 or WP_036540204.1

28. 3-hydroxyadipyl-CoA dehydrogenase (NAD+), EC 1.1.1.35
   (3S)-3-Hydroxyadipyl-CoA + Nicotinamide adenine dinucleotide <=> H+ + Nicotinamide adenine dinucleotide - reduced + 3-Oxoadipyl-CoA  (cytosol)

29. Aldehyde dehydrogenase (propanal, NADP)
   H2O + Nicotinamide adenine dinucleotide phosphate + Propanal => 2 H+ + Nicotinamide adenine dinucleotide phosphate - reduced + Propionate (n-C3:0)  (cytosol)
   Genes: WP_025029554.1

30. Aldehyde dehydrogenase (butanal, NAD)
   Butanal + H2O + Nicotinamide adenine dinucleotide => Butyrate (n-C4:0) + 2 H+ + Nicotinamide adenine dinucleotide - reduced  (cytosol)
   Genes: WP_025031497.1

31. Altronate hydrolase, EC 4.2.1.7
   D-Altronate => 2-Dehydro-3-deoxy-D-gluconate + H2O  (cytosol)
   Genes: WP_081784765.1

32. 2-dehydro-3-deoxygluconokinase, EC 2.7.1.45
   2-Dehydro-3-deoxy-D-gluconate + ATP => 2-Dehydro-3-deoxy-D-gluconate 6-phosphate + ADP + H+  (cytosol)
   Genes: WP_025030215.1

33. N-acetyl-D-mannosamine kinase, EC 2.7.1.60
   N-Acetyl-D-mannosamine + ATP => N-Acetyl-D-mannosamine 6-phosphate + ADP + H+  (cytosol)
   Genes: WP_036540806.1

34. L-fucose isomerase, EC 5.3.1.3
   D Arabinose <=> D-Ribulose  (cytosol)
   Genes: WP_025029959.1

35. 3,5-cyclic-nucleotide phosphodiesterase
   H2O + Cyclic diguanosine monophosphate => H+ + 5-Phosphoguanylyl(3->5)guanosine  (cytosol)
   Genes: WP_025029770.1 or WP_025029917.1 or WP_025029918.1 or WP_036539288.1

36. Cytidine hydrolase, EC 3.2.2.8
   Cytidine + H2O => Cytosine + D-Ribose  (cytosol)
   Genes: WP_007008114.1 or WP_025030353.1

37. Ribokinase, EC 2.7.1.15
   ATP + D-Ribose => ADP + H+ + Alpha-D-Ribose 5-phosphate  (cytosol)
   Genes: WP_025029762.1 or WP_025031050.1 or WP_025031052.1

38. Phosphopentomutase, EC 5.4.2, 5.4.2.2, 5.4.2.7
   Alpha-D-Ribose 1-phosphate <=> Alpha-D-Ribose 5-phosphate  (cytosol)
   Genes: WP_025029915.1 or WP_025030842.1

39. Deoxyribokinase, EC 2.7.1.15
   ATP + Deoxyribose => 2-Deoxy-D-ribose 5-phosphate + ADP + H+  (cytosol)
   Genes: WP_025029762.1

40. Phosphopentomutase 2 (deoxyribose), EC 5.4.2.7
   2-Deoxy-D-ribose 1-phosphate <=> 2-Deoxy-D-ribose 5-phosphate  (cytosol)
   Genes: WP_025029915.1

41. D(-)-tartrate dehydratase, EC 4.2.1.81
   D-tartrate => H2O + Oxaloacetate  (cytosol)
   Genes: WP_007010089.1

42. 2-methylcitrate synthase, EC 2.3.3.5
   H2O + Oxaloacetate + Propanoyl-CoA => 2-Methylcitrate + Coenzyme A + H+  (cytosol)

43. Fatty acid oxidation (Butanoyl-CoA )
   Butanoyl-CoA + Flavin adenine dinucleotide oxidized + H2O + Nicotinamide adenine dinucleotide => Acetoacetyl-CoA + Flavin adenine dinucleotide reduced + H+ + Nicotinamide adenine dinucleotide - reduced  (cytosol)
   Genes: WP_025030559.1 and WP_036540204.1

44. Glucosamine-6-phosphate deaminase, EC 3.5.99.6
   D-Glucosamine 6-phosphate + H2O => D-Fructose 6-phosphate + Ammonium  (cytosol)
   Genes: WP_081784673.1

45. Mannose-6-phosphate isomerase, EC 5.3.1.8
   D-Mannose 6-phosphate <=> D-Fructose 6-phosphate  (cytosol)
   Genes: WP_036540577.1

46. Sorbitol-6-phosphate dehydrogenase, EC 1.1.1.140
   Nicotinamide adenine dinucleotide + D-Sorbitol 6-phosphate <=> D-Fructose 6-phosphate + H+ + Nicotinamide adenine dinucleotide - reduced  (cytosol)
   Genes: WP_025029455.1

47. Galactarate dehydratase, EC 4.2.1.42
   D-Galactarate => 5-Dehydro-4-deoxy-D-glucarate + H2O  (cytosol)
   Genes: WP_081784764.1

48. 5-dehydro-4-deoxyglucarate aldolase, EC 4.1.2.20
   5-Dehydro-4-deoxy-D-glucarate => 2-Hydroxy-3-oxopropanoate + Pyruvate  (cytosol)
   Genes: WP_025029729.1

49. Hydroxypyruvate isomerase, EC 5.3.1.22
   Hydroxypyruvate <=> 2-Hydroxy-3-oxopropanoate  (cytosol)
   Genes: WP_036539399.1

50. Tartronate semialdehyde reductase, EC 1.1.1.60
   2-Hydroxy-3-oxopropanoate + H+ + Nicotinamide adenine dinucleotide - reduced <=> (R)-Glycerate + Nicotinamide adenine dinucleotide  (cytosol)
   Genes: WP_025029379.1

51. Galactonate dehydratase, EC 4.2.1.6
   D-Galactonate => 2-Dehydro-3-deoxy-D-galactonate + H2O  (cytosol)
   Genes: WP_025029116.1

52. 2-dehydro-3-deoxygalactonokinase, EC 2.7.1.58
   2-Dehydro-3-deoxy-D-galactonate + ATP => 2-Dehydro-3-deoxy-D-galactonate 6-phosphate + ADP + H+  (cytosol)

53. Galactokinase, EC 2.7.1.6
   ATP + D-Galactose <=> ADP + Alpha-D-Galactose 1-phosphate + H+  (cytosol)

54. UDPglucose--hexose-1-phosphate uridylyltransferase, EC 2.7.7.12
   Alpha-D-Galactose 1-phosphate + UDPglucose <=> D-Glucose 1-phosphate + UDPgalactose  (cytosol)

55. Phosphoglucomutase, EC 5.4.2.5
   D-Glucose 1-phosphate <=> D-Glucose 6-phosphate  (cytosol)
   Genes: WP_007008005.1 or WP_025029812.1 or WP_025030842.1

56. Alpha,alpha-trehalose-phosphate synthase (UDP-forming), EC 2.4.1.15
   D-Glucose 6-phosphate + UDPglucose => H+ + Alpha,alpha'-Trehalose 6-phosphate + UDP  (cytosol)

57. Trehalose-6-phosphate hydrolase, EC 3.2.1.93
   H2O + Alpha,alpha'-Trehalose 6-phosphate => D-Glucose 6-phosphate + D-Glucose  (cytosol)
   Genes: WP_025029101.1

58. UDPglucose 4-epimerase, EC 5.1.3.2
   UDPglucose <=> UDPgalactose  (cytosol)
   Genes: WP_007007797.1 or WP_025029376.1 or WP_025031402.1

59. Glucuronate isomerase (D-galacturonate), EC 5.3.1.12
   D-Galacturonate <=> D-Tagaturonate  (cytosol)

60. Tagaturonate reductase, EC 1.1.1.58
   D-Altronate + Nicotinamide adenine dinucleotide <=> H+ + Nicotinamide adenine dinucleotide - reduced + D-Tagaturonate  (cytosol)

61. Glucuronate 1-phosphate phosphatase (periplasm)
   D-Glucuronate 1-phosphate + H2O => D-Glucuronate + Phosphate  (periplasm)

62. Hydroxypyruvate reductase (NADH), EC 1.1.1.81
   H+ + Hydroxypyruvate + Nicotinamide adenine dinucleotide - reduced => (R)-Glycerate + Nicotinamide adenine dinucleotide  (cytosol)
   Genes: WP_007010192.1 or WP_025029893.1 or WP_025030217.1 or WP_051556171.1

63. Hydroxypyruvate reductase (NADPH), EC 1.1.1.81
   H+ + Hydroxypyruvate + Nicotinamide adenine dinucleotide phosphate - reduced => (R)-Glycerate + Nicotinamide adenine dinucleotide phosphate  (cytosol)
   Genes: WP_025029893.1 or WP_051556171.1

64. Ketoinositol reductase
   Myo-Inositol + Nicotinamide adenine dinucleotide phosphate <=> H+ + Nicotinamide adenine dinucleotide phosphate - reduced + 2-Inosose  (cytosol)
   Genes: WP_025031637.1 or WP_025031687.1

65. B-galactosidase, EC 3.2.1.23
   H2O + Lactose => D-Galactose + D-Glucose  (periplasm)

66. Lactaldehyde dehydrogenase, EC 1.2.1.22
   H2O + L-Lactaldehyde + Nicotinamide adenine dinucleotide => 2 H+ + L-Lactate + Nicotinamide adenine dinucleotide - reduced  (cytosol)
   Genes: WP_025029554.1 or WP_025030427.1 or WP_025031497.1

67. Lacaldehyde reductase (S-propane-1,2-diol forming), EC 1.1.1.77
   H+ + L-Lactaldehyde + Nicotinamide adenine dinucleotide - reduced <=> (S)-Propane-1,2-diol + Nicotinamide adenine dinucleotide  (cytosol)

68. Mannonate oxidoreductase, EC 1.1.1.57
   D-Mannonate + Nicotinamide adenine dinucleotide <=> D-Fructuronate + H+ + Nicotinamide adenine dinucleotide - reduced  (cytosol)

69. Maltodextrin glucosidase (maltoheptaose), EC 3.2.1.20
   H2O + Maltoheptaose => D-Glucose + Maltohexaose  (cytosol)
   Genes: WP_025029101.1

70. Maltodextrin glucosidase (maltohexaose), EC 3.2.1.20
   H2O + Maltohexaose => D-Glucose + Maltopentaose  (cytosol)
   Genes: WP_025029101.1

71. Maltodextrin glucosidase (maltopentaose), EC 3.2.1.74
   H2O + Maltopentaose => D-Glucose + Maltotetraose  (cytosol)
   Genes: WP_025029101.1

72. Maltodextrin glucosidase (maltotetraose)
   H2O + Maltotetraose => D-Glucose + Maltotriose  (cytosol)
   Genes: WP_025029101.1

73. Maltodextrin glucosidase (maltotriose), EC 3.2.1.20
   H2O + Maltotriose => D-Glucose + Maltose  (cytosol)
   Genes: WP_025029101.1

74. Maltose trehalose isomerase, EC 5.4.99.16
   Trehalose <=> Maltose  (cytosol)
   Genes: WP_025030349.1

75. Methylmalonyl-CoA mutase, EC 5.4.99.2
   Succinyl-CoA => (R)-Methylmalonyl-CoA  (cytosol)

76. Methylmalonyl-CoA epimerase, EC 5.1.99.1
   (R)-Methylmalonyl-CoA <=> (S)-Methylmalonyl-CoA  (cytosol)
   Genes: WP_007007889.1 or WP_025030290.1

77. D-mannonate hydrolyase, EC 4.2.1.8
   D-Mannonate => 2-Dehydro-3-deoxy-D-gluconate + H2O  (cytosol)
   Genes: WP_025030171.1

78. Phosphoglycolate phosphatase, EC 3.1.3.18
   2-Phosphoglycolate + H2O => Glycolate + Phosphate  (cytosol)
   Genes: WP_025029812.1 or WP_025030945.1

79. Phosphomannomutase, EC 5.4.2.8
   D-Mannose 1-phosphate <=> D-Mannose 6-phosphate  (cytosol)
   Genes: WP_025030842.1

80. Pyruvate synthase
   2-Oxobutanoate + Coenzyme A + Ferredoxin (oxidized form 4:2) <=> CO2 + H+ + Propanoyl-CoA + Ferredoxin (reduced form 4:2)  (cytosol)

81. 4-methyl-2-oxopentaoate dehydrogenase (ferredoxin)
   4-Methyl-2-oxopentanoate + Coenzyme A + Ferredoxin (oxidized form 4:2) <=> CO2 + H+ + Isovaleryl-CoA + Ferredoxin (reduced form 4:2)  (cytosol)

82. 3-methyl-2-oxobutanoate dehydrogenase (ferredoxin)
   3-Methyl-2-oxobutanoate + Coenzyme A + Ferredoxin (oxidized form 4:2) <=> CO2 + H+ + Isobutyryl-CoA + Ferredoxin (reduced form 4:2)  (cytosol)

83. 3-methyl-2-oxopentanoate dehydrogenase (ferredoxin)
   (S)-3-Methyl-2-oxopentanoate + Coenzyme A + Ferredoxin (oxidized form 4:2) <=> CO2 + H+ + 2-Methylbutanoyl-CoA + Ferredoxin (reduced form 4:2)  (cytosol)

84. Ribose 1-phosphokinase
   ATP + Alpha-D-Ribose 1-phosphate => ADP + H+ + D-Ribose 1,5-bisphosphate  (cytosol)

85. Ribose-1,5-bisphosphokinase, EC 2.7.4.23
   ATP + D-Ribose 1,5-bisphosphate => ADP + 5-Phospho-alpha-D-ribose 1-diphosphate  (cytosol)
   Genes: WP_025029973.1

86. Sucrose hydrolyzing enzyme, EC 3.2.1.48
   H2O + Sucrose => D-Fructose + D-Glucose  (cytosol)
   Genes: WP_025029101.1

87. Hexokinase (D-fructose:ATP), EC 2.7.1.4
   ATP + D-Fructose => ADP + D-Fructose 6-phosphate + H+  (cytosol)
   Genes: WP_025029112.1 or WP_025030845.1

88. L(+)-tartrate dehydratase, EC 4.2.1.32
   L-tartrate => H2O + Oxaloacetate  (cytosol)

89. Uridine hydrolase, EC 3.2.2.3
   H2O + Uridine => D-Ribose + Uracil  (cytosol)
   Genes: WP_007008114.1 or WP_025030353.1

90. Xylose isomerase, EC 5.3.1.5
   D-Xylose <=> D-Xylulose  (cytosol)

91. Xylulokinase, EC 2.7.1.17
   ATP + D-Xylulose => ADP + H+ + D-Xylulose 5-phosphate  (cytosol)
   Genes: WP_025031346.1

92. Formyl-CoA Transferase, EC 2.8.3.16
   Formyl-CoA + Oxalate <=> Formate + Oxalyl-CoA  (cytosol)
   Genes: WP_025029635.1 or WP_025031715.1

93. Oxalyl-CoA decarboxylase, EC 4.1.1.8
   H+ + Oxalyl-CoA => CO2 + Formyl-CoA  (cytosol)

94. Gamma-glutamyl-gamma aminobutyric acid dehydrogenase, EC 1.2.1.-
   Gamma-glutamyl-gamma-butyraldehyde + H2O + Nicotinamide adenine dinucleotide phosphate <=> Gamma-glutamyl-gamma aminobutyric acid + 2 H+ + Nicotinamide adenine dinucleotide phosphate - reduced  (cytosol)
   Genes: WP_025031497.1

95. Gamma-glutamyl-gamma-aminobutyric acid hydrolase, EC 3.5.1.94
   Gamma-glutamyl-gamma aminobutyric acid + H2O => 4-Aminobutanoate + L-Glutamate  (cytosol)
   Genes: WP_025029253.1

96. Gamma glutamyl putrescine synthase, EC 6.3.1.11
   ATP + L-Glutamate + Putrescine => ADP + Gamma-glutamyl-putrescine + H+ + Phosphate  (cytosol)
   Genes: WP_025031139.1

97. Gamma glutamyl putrescine oxidase
   Gamma-glutamyl-putrescine + H2O + O2 => Gamma-glutamyl-gamma-butyraldehyde + Hydrogen peroxide + Ammonium  (cytosol)
   Genes: WP_025031498.1

Subsystem: Alternate Carbon Metabolism